MapMan bin: Nucleotide metabolism > purines > catabolism > xanthine dehydrogenase (XDH)
Species: Micromonas commoda
Database: MapMan bin assignment (PLAZA 5.0)
Identifier: 6.1.5.4
Parent bin: Nucleotide metabolism > purines > catabolism

Genes assigned to this bin (1):
- MCO15G310
